Eubacterium eligens ATCC 27750
==============================

Carbohydrate-active enzymes of this genome, by CAZy family (locus or protein name [GenBank protein]).
Taxonomy ID: 515620
Lineage: cellular organisms; Bacteria; Firmicutes; Clostridia; Clostridiales; Eubacteriaceae; Eubacterium; Eubacterium eligens
Glycoside Hydrolases (GH) in 30 proteins; GlycosylTransferases (GT) in 29 proteins; Polysaccharide Lyases (PL) in 7 proteins; Carbohydrate Esterases (CE) in 10 proteins; Carbohydrate-Binding Modules (CBM) in 6 proteins

GH1 (1): EUBELI_20533 [ACR73677.1]
GH2 (2): EUBELI_01848 [ACR72837.1]; EUBELI_20590 [ACR73734.1]
GH13 (1): EUBELI_01193 [ACR72192.1]
GH18 (1): EUBELI_01943 [ACR72932.1]
GH23 (2): EUBELI_00948 [ACR71949.1]; EUBELI_10044 [ACR73094.1]
GH25 (5): EUBELI_00146 [ACR71182.1]; EUBELI_00147 [ACR71183.1]; EUBELI_01316 [ACR72312.1]; EUBELI_01990 [ACR72973.1]; EUBELI_20381 [ACR73526.1]
GH28 (3): EUBELI_00449 [ACR71465.1]; EUBELI_01594 [ACR72585.1]; EUBELI_01880 [ACR72869.1]
GH43 (3): EUBELI_00980 [ACR71981.1]; EUBELI_01566 [ACR72558.1]; EUBELI_01657 [ACR72648.1]
GH73 (1): EUBELI_00558 [ACR71571.1]
GH77 (1): EUBELI_00367 [ACR71403.1]
GH94 (1): EUBELI_20532 [ACR73676.1]
GH95 (1): EUBELI_20577 [ACR73721.1]
GH105 (2): EUBELI_00669 [ACR71682.1]; EUBELI_20226 [ACR73371.1]
GT2 (15): EUBELI_00081 [ACR71118.1]; EUBELI_00096 [ACR71133.1]; EUBELI_00098 [ACR71135.1]; EUBELI_00102 [ACR71139.1]; EUBELI_00133 [ACR71169.1]; EUBELI_00145 [ACR71181.1]; EUBELI_00150 [ACR71186.1]; EUBELI_00250 [ACR71286.1]; EUBELI_00527 [ACR71540.1]; EUBELI_00560 [ACR71573.1]; EUBELI_00626 [ACR71639.1]; EUBELI_00685 [ACR71698.1]; EUBELI_20314 [ACR73459.1]; EUBELI_20317 [ACR73462.1]; EUBELI_20447 [ACR73592.1]
GT2+GT2 (1): EUBELI_00095 [ACR71132.1]
GT4 (5): EUBELI_00089 [ACR71126.1]; EUBELI_00090 [ACR71127.1]; EUBELI_00127 [ACR71163.1]; EUBELI_00251 [ACR71287.1]; EUBELI_00263 [ACR71299.1]
GT5 (1): EUBELI_01075 [ACR72075.1]
GT8+GT8 (1): EUBELI_01469 [ACR72462.1]
GT28 (1): EUBELI_00052 [ACR71089.1]
GT32 (1): EUBELI_00257 [ACR71293.1]
GT35 (2): EUBELI_00043 [ACR71080.1]; EUBELI_01712 [ACR72703.1]
GT51 (2): EUBELI_01600 [ACR72591.1]; EUBELI_01923 [ACR72912.1]
PL1 (1): EUBELI_00125 [ACR71161.1]
PL1+PL9 (2): EUBELI_01249 [ACR72246.1]; EUBELI_01250 [ACR72247.1]
PL9 (2): EUBELI_00122 [ACR71158.1]; EUBELI_01735 [ACR72725.1]
CE1 (3): EUBELI_00007 [ACR71053.1]; EUBELI_00008 [ACR71054.1]; EUBELI_20451 [ACR73596.1]
CE4 (2): EUBELI_00429 [ACR71445.1]; EUBELI_20431 [ACR73576.1]
CE8 (2): EUBELI_01174 [ACR72174.1]; EUBELI_01237 [ACR72234.1]
CE9 (1): EUBELI_20080 [ACR73227.1]
CE12 (2): EUBELI_00441 [ACR71457.1]; EUBELI_01414 [ACR72407.1]
CBM2+GH5 (1): EUBELI_20587 [ACR73731.1]
CBM34+GH13 (1): EUBELI_01867 [ACR72856.1]
CBM48+GH13 (4): EUBELI_00768 [ACR71776.1]; EUBELI_01311 [ACR72308.1]; EUBELI_02045 [ACR73026.1]; EUBELI_20117 [ACR73263.1]